NAD(+) biosynthesis in Nocardioides marmoriginsengisoli

Class: Cofactor biosynthesis. Proteins placed by automatic annotation (unreviewed entries).

Sub-pathway: iminoaspartate from L-aspartate (oxidase route)
Step 1 of 1: L-aspartate oxidase (EC 1.4.3.16). Genes: EFK50_10645 (A0A3N0CG09)
  L-aspartate + O2 = iminosuccinate + H2O2 [RHEA:25876]

Sub-pathway: quinolinate from L-kynurenine
Step 2 of 3: kynureninase (EC 3.7.1.3). Genes: kynU (EFK50_05130, A0A3N0CR02)
  L-kynurenine + H2O = anthranilate + L-alanine + H(+) [RHEA:16813]
  3-hydroxy-L-kynurenine + H2O = 3-hydroxyanthranilate + L-alanine + H(+) [RHEA:25143]

Sub-pathway: quinolinate from iminoaspartate
Step 1 of 1: quinolinate synthase (EC 2.5.1.72). Genes: nadA (EFK50_06995, A0A3N0CLP6)
  iminosuccinate + dihydroxyacetone phosphate = quinolinate + phosphate + 2 H2O + H(+) [RHEA:25888]

Sub-pathway: nicotinate D-ribonucleotide from quinolinate
Step 1 of 1: nicotinate-nucleotide diphosphorylase (carboxylating) (EC 2.4.2.19). Genes: EFK50_10650 (A0A3N0CIR5)
  nicotinate beta-D-ribonucleotide + CO2 + diphosphate = quinolinate + 5-phospho-alpha-D-ribose 1-diphosphate + 2 H(+) [RHEA:12733]

Sub-pathway: deamido-NAD(+) from nicotinate D-ribonucleotide
Step 1 of 1: nicotinate-nucleotide adenylyltransferase (EC 2.7.7.18). Genes: nadD (EFK50_08575, A0A3N0CK02)
  nicotinate beta-D-ribonucleotide + ATP + H(+) = deamido-NAD(+) + diphosphate [RHEA:22860]

Sub-pathway: NAD(+) from deamido-NAD(+) (L-Gln route)
Step 1 of 1: NAD(+) synthase (glutamine-hydrolyzing) (EC 6.3.5.1). Genes: nadE (EFK50_07345, A0A3N0CLI9)
  deamido-NAD(+) + L-glutamine + ATP + H2O = L-glutamate + AMP + diphosphate + NAD(+) + H(+) [RHEA:24384]
